Transport, Inner Membrane in Acetobacter ghanensis LMG 23848T
Subsystem of EMBL GEMs Acetobacter ghanensis LMG 23848T, a genome-scale metabolic model of Acetobacter ghanensis LMG 23848T. It holds 119 reactions and 36 genes.
The model file names no subsystems; reactions are grouped by the subsystem or pathway that their identifiers have in BiGG, VMH, KEGG or MetaCyc, so a group may be only a fragment of its pathway.

1. 1,2 diacylglycerol transport via flipping (periplasm to cytoplasm, n-C12:0) (12DGR120tipp)
   1,2-Diacyl-sn-glycerol (didodecanoyl, n-C12:0) [periplasm] → 1,2-Diacyl-sn-glycerol (didodecanoyl, n-C12:0) [cytosol]

2. 1,2 diacylglycerol transport via flipping (periplasm to cytoplasm, n-C14:0) (12DGR140tipp)
   1,2-Diacyl-sn-glycerol (ditetradecanoyl, n-C14:0) [periplasm] → 1,2-Diacyl-sn-glycerol (ditetradecanoyl, n-C14:0) [cytosol]

3. 1,2 diacylglycerol transport via flipping (periplasm to cytoplasm, n-C14:1) (12DGR141tipp)
   1,2-Diacyl-sn-glycerol (ditetradec-7-enoyl, n-C14:1) [periplasm] → 1,2-Diacyl-sn-glycerol (ditetradec-7-enoyl, n-C14:1) [cytosol]

4. 1,2 diacylglycerol transport via flipping (periplasm to cytoplasm, n-C16:0) (12DGR160tipp)
   1,2-Diacyl-sn-glycerol (dihexadecanoyl, n-C16:0) [periplasm] → 1,2-Diacyl-sn-glycerol (dihexadecanoyl, n-C16:0) [cytosol]

5. 1,2 diacylglycerol transport via flipping (periplasm to cytoplasm, n-C16:1) (12DGR161tipp)
   1,2-Diacyl-sn-glycerol (dihexadec-9-enoyl, n-C16:1) [periplasm] → 1,2-Diacyl-sn-glycerol (dihexadec-9-enoyl, n-C16:1) [cytosol]

6. 1,2 diacylglycerol transport via flipping (periplasm to cytoplasm, n-C18:0) (12DGR180tipp)
   1,2-Diacyl-sn-glycerol (dioctadecanoyl, n-C18:0) [periplasm] → 1,2-Diacyl-sn-glycerol (dioctadecanoyl, n-C18:0) [cytosol]

7. 1,2 diacylglycerol transport via flipping (periplasm to cytoplasm, n-C18:1) (12DGR181tipp)
   1,2-Diacyl-sn-glycerol (dioctadec-11-enoyl, n-C18:1) [periplasm] → 1,2-Diacyl-sn-glycerol (dioctadec-11-enoyl, n-C18:1) [cytosol]

8. 2-Acyl-sn-glycero-3-phosphatidate (n-C12:0) transporter via facilitated diffusion (periplasm) (2AGPA120tipp)
   2-dodecanoyl-sn-glycerol 3-phosphate [periplasm] → 2-dodecanoyl-sn-glycerol 3-phosphate [cytosol]

9. 2-Acyl-sn-glycero-3-phosphatidate (n-C14:0) transporter via facilitated diffusion (periplasm) (2AGPA140tipp)
   2-tetradecanoyl-sn-glycerol 3-phosphate [periplasm] → 2-tetradecanoyl-sn-glycerol 3-phosphate [cytosol]

10. 2-Acyl-sn-glycero-3-phosphatidate (n-C14:1) transporter via facilitated diffusion (periplasm) (2AGPA141tipp)
   2-tetradec-7-enoyl-sn-glycerol 3-phosphate [periplasm] → 2-tetradec-7-enoyl-sn-glycerol 3-phosphate [cytosol]

11. 2-Acyl-sn-glycero-3-phosphatidate (n-C16:1) transporter via facilitated diffusion (periplasm) (2AGPA161tipp)
   2-hexadec-9-enoyl-sn-glycerol 3-phosphate [periplasm] → 2-hexadec-9-enoyl-sn-glycerol 3-phosphate [cytosol]

12. 2-Acyl-sn-glycero-3-phosphatidate (n-C18:1) transporter via facilitated diffusion (periplasm) (2AGPA181tipp)
   2-octadec-11-enoyl-sn-glycerol 3-phosphate [periplasm] → 2-octadec-11-enoyl-sn-glycerol 3-phosphate [cytosol]

13. 2-Acyl-sn-glycero-3-phosphoethanolamine (n-C12:0) transporter via facilitated diffusion (periplasm) (2AGPE120tipp)
   2-Acyl-sn-glycero-3-phosphoethanolamine (n-C12:0) [periplasm] → 2-Acyl-sn-glycero-3-phosphoethanolamine (n-C12:0) [cytosol]

14. 2-Acyl-sn-glycero-3-phosphoethanolamine (n-C14:0) transporter via facilitated diffusion (periplasm) (2AGPE140tipp)
   2-Acyl-sn-glycero-3-phosphoethanolamine (n-C14:0) [periplasm] → 2-Acyl-sn-glycero-3-phosphoethanolamine (n-C14:0) [cytosol]

15. 2-Acyl-sn-glycero-3-phosphoethanolamine (n-C14:1) transporter via facilitated diffusion (periplasm) (2AGPE141tipp)
   2-Acyl-sn-glycero-3-phosphoethanolamine (n-C14:1) [periplasm] → 2-Acyl-sn-glycero-3-phosphoethanolamine (n-C14:1) [cytosol]

16. 2-Acyl-sn-glycero-3-phosphoethanolamine (n-C16:0) transporter via facilitated diffusion (periplasm) (2AGPE160tipp)
   2-Acyl-sn-glycero-3-phosphoethanolamine (n-C16:0) [periplasm] → 2-Acyl-sn-glycero-3-phosphoethanolamine (n-C16:0) [cytosol]

17. 2DHGLCNkt tpp (2DHGLCNkt_tpp)
   H+ [periplasm] + 2-Dehydro-D-gluconate [periplasm] → H+ [cytosol] + 2-Dehydro-D-gluconate [cytosol]

18. 4 hydroxyphenylacetate transport in via proton symport periplasm (4HOXPACt2pp)
   H+ [periplasm] + 4-Hydroxyphenylacetate [periplasm] → H+ [cytosol] + 4-Hydroxyphenylacetate [cytosol]
   Genes: WP_083503481.1

19. Acetate reversible transport via proton symport (periplasm) (ACt2rpp)
   Acetate [periplasm] + H+ [periplasm] ⇌ Acetate [cytosol] + H+ [cytosol]
   Genes: WP_059024406.1

20. 2-oxoglutarate reversible transport via symport (periplasm) (AKGt2rpp)
   2-Oxoglutarate [periplasm] + H+ [periplasm] ⇌ 2-Oxoglutarate [cytosol] + H+ [cytosol]
   Genes: WP_059024701.1

21. L-arginine transport via ABC system (periplasm) (ARGabcpp), EC 3.6.3.21
   ATP [cytosol] + H2O [cytosol] + L-Arginine [periplasm] → ADP [cytosol] + L-Arginine [cytosol] + H+ [cytosol] + Phosphate [cytosol]
   Genes: WP_059022627.1 and WP_059022628.1

22. L-asparagine reversible transport via proton symport (periplasm) (ASNt2rpp)
   L-Asparagine [periplasm] + H+ [periplasm] ⇌ L-Asparagine [cytosol] + H+ [cytosol]
   Genes: WP_083503700.1

23. Aspartate transport via proton symport (2 H) (periplasm) (ASPt2_2pp)
   L-Aspartate [periplasm] + 2 H+ [periplasm] → L-Aspartate [cytosol] + 2 H+ [cytosol]
   Genes: WP_059024406.1

24. L-aspartate transport in via proton symport (periplasm) (ASPt2pp)
   L-Aspartate [periplasm] + H+ [periplasm] → L-Aspartate [cytosol] + H+ [cytosol]
   Genes: WP_059023910.1

25. Butanesulfonate transport via ABC system (periplasm) (BUTSO3abcpp)
   ATP [cytosol] + H2O [cytosol] + Butanesulfonate [periplasm] → ADP [cytosol] + Butanesulfonate [cytosol] + H+ [cytosol] + Phosphate [cytosol]
   Genes: (WP_059023888.1 and WP_059023890.1 and WP_059024780.1) or (WP_059023890.1 and WP_059023891.1 and WP_059024780.1)

26. Benzoate transport in via proton symport (periplasm) (BZt1pp)
   H+ [periplasm] + Benzoate [periplasm] → H+ [cytosol] + Benzoate [cytosol]
   Genes: WP_059024406.1

27. Calcium transport via ABC system (periplasm) (CA2abcpp), EC 3.6.3.8
   ATP [cytosol] + H2O [cytosol] + Calcium [periplasm] → ADP [cytosol] + Calcium [cytosol] + H+ [cytosol] + Phosphate [cytosol]

28. L-Cysteinylglycine (Cys-Gly) transport via ABC system (periplasm) (CGLYabcpp)
   ATP [cytosol] + H2O [cytosol] + Cys-Gly [periplasm] → ADP [cytosol] + Cys-Gly [cytosol] + H+ [cytosol] + Phosphate [cytosol]

29. CO2 transporter via diffusion (periplasm) (CO2tpp)
   CO2 [periplasm] ⇌ CO2 [cytosol]
   Genes: none (spontaneous)

30. L-carnitine outward transport (H+ antiport) (CRNt2rpp)
   L-Carnitine [periplasm] + H+ [periplasm] ⇌ L-Carnitine [cytosol] + H+ [cytosol]
   Genes: WP_059024778.1

31. Chromate transport via ABC system (periplasm) (CRO4abcpp)
   ATP [cytosol] + H2O [cytosol] + Chromate [periplasm] → ADP [cytosol] + H+ [cytosol] + Phosphate [cytosol] + Chromate [cytosol]
   Genes: WP_059023719.1 and WP_059023720.1 and WP_059023721.1 and WP_059023866.1

32. Crotonobetaine transport via ABC system (periplasm) (CTBTabcpp)
   ATP [cytosol] + H2O [cytosol] + Crotonobetaine [periplasm] → ADP [cytosol] + Crotonobetaine [cytosol] + H+ [cytosol] + Phosphate [cytosol]

33. Cronobetaine outward transport (H+ antiport) (CTBTt2rpp)
   Crotonobetaine [periplasm] + H+ [periplasm] ⇌ Crotonobetaine [cytosol] + H+ [cytosol]
   Genes: WP_059024778.1

34. L-cysteine export via ABC system (cytoplasm to periplasm) (CYSabc2pp), EC 3.6.3.21
   ATP [cytosol] + L-Cysteine [cytosol] + H2O [cytosol] → ADP [cytosol] + H+ [cytosol] + Phosphate [cytosol] + L-Cysteine [periplasm]
   Genes: (WP_059023932.1 and WP_083503608.1) or (WP_059024626.1 and WP_059024627.1)

35. D-alanine transport in via proton symport (periplasm) (DALAt2pp)
   D-Alanine [periplasm] + H+ [periplasm] → D-Alanine [cytosol] + H+ [cytosol]

36. D-lactate transport via proton symport (periplasm) (D_LACt2pp)
   H+ [periplasm] + D-Lactate [periplasm] ⇌ H+ [cytosol] + D-Lactate [cytosol]
   Genes: WP_059023191.1

37. Ethanesulfonate transport via ABC system (periplasm) (ETHSO3abcpp)
   ATP [cytosol] + H2O [cytosol] + Ethanesulfonate [periplasm] → ADP [cytosol] + Ethanesulfonate [cytosol] + H+ [cytosol] + Phosphate [cytosol]
   Genes: (WP_059023888.1 and WP_059023890.1 and WP_059024780.1) or (WP_059023890.1 and WP_059023891.1 and WP_059024780.1)

38. Ethanol reversible transport via diffusion (periplasm) (ETOHtrpp)
   Ethanol [periplasm] ⇌ Ethanol [cytosol]
   Genes: none (spontaneous)

39. Enterochelin transport (secretion) (FEENTERtpp)
   Enterochelin [cytosol] + H+ [periplasm] → H+ [cytosol] + Enterochelin [periplasm]

40. L-fucose transport via proton symport (periplasm) (FUCtpp)
   L-Fucose [periplasm] + H+ [periplasm] ⇌ L-Fucose [cytosol] + H+ [cytosol]
   Genes: WP_059022851.1

41. Fumarate transport via proton symport (2 H) (periplasm) (FUMt2_2pp)
   Fumarate [periplasm] + 2 H+ [periplasm] → Fumarate [cytosol] + 2 H+ [cytosol]
   Genes: WP_059024406.1

42. D-galactarte transport via proton symport, reversible (periplasm) (GALCTt2rpp)
   D-Galactarate [periplasm] + H+ [periplasm] ⇌ D-Galactarate [cytosol] + H+ [cytosol]
   Genes: WP_083503548.1

43. D-gluconate transport via proton symport, reversible (periplasm) (GLCNt2rpp)
   D-Gluconate [periplasm] + H+ [periplasm] ⇌ D-Gluconate [cytosol] + H+ [cytosol]
   Genes: WP_059023229.1

44. D-glucarate transport via proton symport, reversible (periplasm) (GLCRt2rpp)
   D-Glucarate [periplasm] + H+ [periplasm] ⇌ D-Glucarate [cytosol] + H+ [cytosol]
   Genes: WP_083503548.1

45. L-glutamine transport via ABC system (periplasm) (GLNabcpp), EC 3.6.3.21
   ATP [cytosol] + H2O [cytosol] + L-Glutamine [periplasm] → ADP [cytosol] + L-Glutamine [cytosol] + H+ [cytosol] + Phosphate [cytosol]
   Genes: WP_059022627.1 and WP_059022628.1

46. L-glutamate transport via proton symport, reversible (periplasm) (GLUt2rpp)
   L-Glutamate [periplasm] + H+ [periplasm] ⇌ L-Glutamate [cytosol] + H+ [cytosol]
   Genes: WP_059023910.1

47. 4-aminobutyrate/glutamate antiport (periplasm) (GLUABUTt7pp)
   4-Aminobutanoate [cytosol] + L-Glutamate [periplasm] ⇌ L-Glutamate [cytosol] + 4-Aminobutanoate [periplasm]

48. 4-aminobutyrate transport in via proton symport (periplasm) (ABUTt2pp)
   4-Aminobutanoate [periplasm] + H+ [periplasm] → 4-Aminobutanoate [cytosol] + H+ [cytosol]
   Genes: WP_059023377.1

49. Glycine betaine transport via proton symport (periplasm) (GLYBt2pp)
   Glycine betaine [periplasm] + H+ [periplasm] → Glycine betaine [cytosol] + H+ [cytosol]
   Genes: WP_059024778.1

50. D-glycerate transport via proton symport, reversible (periplasm) (GLYCAt2rpp)
   (R)-Glycerate [periplasm] + H+ [periplasm] ⇌ (R)-Glycerate [cytosol] + H+ [cytosol]
   Genes: WP_083503548.1

51. Glycolate transport via proton symport, reversible (periplasm) (GLYCLTt2rpp)
   Glycolate [periplasm] + H+ [periplasm] ⇌ Glycolate [cytosol] + H+ [cytosol]
   Genes: WP_059023191.1

52. Glycerol transport via channel (periplasm) (GLYCtpp)
   Glycerol [cytosol] ⇌ Glycerol [periplasm]
   Genes: WP_059023930.1 (can also be spontaneous)

53. Glutathione export via ABC system (cytoplasm to periplasm) (GTHRDabc2pp)
   ATP [cytosol] + Reduced glutathione [cytosol] + H2O [cytosol] → ADP [cytosol] + H+ [cytosol] + Phosphate [cytosol] + Reduced glutathione [periplasm]
   Genes: (WP_059023932.1 and WP_083503608.1) or (WP_059024626.1 and WP_059024627.1)

54. H2O transport via diffusion (periplasm) (H2Otpp)
   H2O [periplasm] ⇌ H2O [cytosol]
   Genes: none (spontaneous)

55. Hypoxanthine transport in via proton symport (periplasm) (HXANt2pp)
   H+ [periplasm] + Hypoxanthine [periplasm] → H+ [cytosol] + Hypoxanthine [cytosol]

56. ICITt kt (ICITt_kt)
   H+ [periplasm] + Isocitrate [periplasm] ⇌ H+ [cytosol] + Isocitrate [cytosol]
   Genes: WP_059024968.1

57. Isethionate transport via ABC system (periplasm) (ISETACabcpp)
   ATP [cytosol] + H2O [cytosol] + Isethionic acid [periplasm] → ADP [cytosol] + H+ [cytosol] + Isethionic acid [cytosol] + Phosphate [cytosol]
   Genes: (WP_059023888.1 and WP_059023890.1 and WP_059024780.1) or (WP_059023890.1 and WP_059023891.1 and WP_059024780.1)

58. KDO(2)-lipid IV A transport via ABC system (periplasm) (K2L4Aabcpp)
   ATP [cytosol] + H2O [cytosol] + KDO(2)-lipid IV(A) [cytosol] → ADP [cytosol] + H+ [cytosol] + Phosphate [cytosol] + KDO(2)-lipid IV(A) [periplasm]
   Genes: WP_059024806.1

59. L-lactate reversible transport via proton symport (periplasm) (L_LACt2rpp)
   H+ [periplasm] + L-Lactate [periplasm] ⇌ H+ [cytosol] + L-Lactate [cytosol]
   Genes: WP_059023191.1

60. D-Malate transport via proton symport (2 H) (periplasm) (MALDt2_2pp)
   2 H+ [periplasm] + D-Malate [periplasm] → 2 H+ [cytosol] + D-Malate [cytosol]
   Genes: WP_059024406.1

61. Malate transport via proton symport (2 H) (periplasm) (MALt2_2pp)
   2 H+ [periplasm] + L-Malate [periplasm] → 2 H+ [cytosol] + L-Malate [cytosol]
   Genes: WP_059024406.1

62. Methanol reversible transport via diffusion (periplasm) (MEOHtrpp)
   Methanol [periplasm] ⇌ Methanol [cytosol]
   Genes: none (spontaneous)

63. Methanesulfonate transport via ABC system (periplasm) (MSO3abcpp)
   ATP [cytosol] + H2O [cytosol] + Methanesulfonate [periplasm] → ADP [cytosol] + H+ [cytosol] + Methanesulfonate [cytosol] + Phosphate [cytosol]
   Genes: (WP_059023888.1 and WP_059023890.1 and WP_059024780.1) or (WP_059023890.1 and WP_059023891.1 and WP_059024780.1)

64. Oxaloacetate transport via proton symport 2 H  periplasm (OAAt2_2pp)
   2 H+ [periplasm] + Oxaloacetate [periplasm] → 2 H+ [cytosol] + Oxaloacetate [cytosol]
   Genes: WP_059024406.1

65. Orotate transport via proton symport (2 H) (periplasm) (OROTt2_2pp)
   2 H+ [periplasm] + Orotate [periplasm] → 2 H+ [cytosol] + Orotate [cytosol]
   Genes: WP_059024406.1

66. Oxalate:Formate antiporter (periplasm) (OXFOt4pp)
   Formate [cytosol] + Oxalate [periplasm] ⇌ Oxalate [cytosol] + Formate [periplasm]

67. Phosphatidate transport via ABC system (n-C12:0, periplasm) (PA120abcpp)
   ATP [cytosol] + H2O [cytosol] + 1,2-didodecanoyl-sn-glycerol 3-phosphate [cytosol] → ADP [cytosol] + H+ [cytosol] + Phosphate [cytosol] + 1,2-didodecanoyl-sn-glycerol 3-phosphate [periplasm]
   Genes: WP_059024806.1

68. Phosphatidate transport via ABC system (n-C14:0, periplasm) (PA140abcpp)
   ATP [cytosol] + H2O [cytosol] + 1,2-ditetradecanoyl-sn-glycerol 3-phosphate [cytosol] → ADP [cytosol] + H+ [cytosol] + Phosphate [cytosol] + 1,2-ditetradecanoyl-sn-glycerol 3-phosphate [periplasm]
   Genes: WP_059024806.1

69. Phosphatidate transport via ABC system (n-C14:1, periplasm) (PA141abcpp)
   ATP [cytosol] + H2O [cytosol] + 1,2-ditetradec-7-enoyl-sn-glycerol 3-phosphate [cytosol] → ADP [cytosol] + H+ [cytosol] + Phosphate [cytosol] + 1,2-ditetradec-7-enoyl-sn-glycerol 3-phosphate [periplasm]
   Genes: WP_059024806.1

70. Phosphatidate transport via ABC system (n-C16:0, periplasm) (PA160abcpp)
   ATP [cytosol] + H2O [cytosol] + 1,2-dihexadecanoyl-sn-glycerol 3-phosphate [cytosol] → ADP [cytosol] + H+ [cytosol] + Phosphate [cytosol] + 1,2-dihexadecanoyl-sn-glycerol 3-phosphate [periplasm]
   Genes: WP_059024806.1

71. Phosphatidate transport via ABC system (n-C16:1, periplasm) (PA161abcpp)
   ATP [cytosol] + H2O [cytosol] + 1,2-dihexadec-9-enoyl-sn-glycerol 3-phosphate [cytosol] → ADP [cytosol] + H+ [cytosol] + Phosphate [cytosol] + 1,2-dihexadec-9-enoyl-sn-glycerol 3-phosphate [periplasm]
   Genes: WP_059024806.1

72. Phosphatidate transport via ABC system (n-C18:0, periplasm) (PA180abcpp)
   ATP [cytosol] + H2O [cytosol] + 1,2-dioctadecanoyl-sn-glycerol 3-phosphate [cytosol] → ADP [cytosol] + H+ [cytosol] + Phosphate [cytosol] + 1,2-dioctadecanoyl-sn-glycerol 3-phosphate [periplasm]
   Genes: WP_059024806.1

73. Phosphatidate transport via ABC system (n-C18:1, periplasm) (PA181abcpp)
   ATP [cytosol] + H2O [cytosol] + 1,2-dioctadec-11-enoyl-sn-glycerol 3-phosphate [cytosol] → ADP [cytosol] + H+ [cytosol] + Phosphate [cytosol] + 1,2-dioctadec-11-enoyl-sn-glycerol 3-phosphate [periplasm]
   Genes: WP_059024806.1

74. Phosphatidylethanolamine transport via ABC system (n-C12:0, periplasm) (PE120abcpp)
   ATP [cytosol] + H2O [cytosol] + Phosphatidylethanolamine (didodecanoyl, n-C12:0) [cytosol] → ADP [cytosol] + H+ [cytosol] + Phosphate [cytosol] + Phosphatidylethanolamine (didodecanoyl, n-C12:0) [periplasm]
   Genes: WP_059024806.1

75. Phosphatidylethanolamine transport via ABC system (n-C14:0, periplasm) (PE140abcpp)
   ATP [cytosol] + H2O [cytosol] + Phosphatidylethanolamine (ditetradecanoyl, n-C14:0) [cytosol] → ADP [cytosol] + H+ [cytosol] + Phosphate [cytosol] + Phosphatidylethanolamine (ditetradecanoyl, n-C14:0) [periplasm]
   Genes: WP_059024806.1

76. Phosphatidylethanolamine transport via ABC system (n-C14:1, periplasm) (PE141abcpp)
   ATP [cytosol] + H2O [cytosol] + Phosphatidylethanolamine (ditetradec-7-enoyl, n-C14:1) [cytosol] → ADP [cytosol] + H+ [cytosol] + Phosphate [cytosol] + Phosphatidylethanolamine (ditetradec-7-enoyl, n-C14:1) [periplasm]
   Genes: WP_059024806.1

77. Phosphatidylethanolamine transport via ABC system (n-C16:0, periplasm) (PE160abcpp)
   ATP [cytosol] + H2O [cytosol] + Phosphatidylethanolamine (dihexadecanoyl, n-C16:0) [cytosol] → ADP [cytosol] + H+ [cytosol] + Phosphate [cytosol] + Phosphatidylethanolamine (dihexadecanoyl, n-C16:0) [periplasm]
   Genes: WP_059024806.1

78. Phosphatidylethanolamine transport via ABC system (n-C18:0, periplasm) (PE180abcpp)
   ATP [cytosol] + H2O [cytosol] + Phosphatidylethanolamine (dioctadecanoyl, n-C18:0) [cytosol] → ADP [cytosol] + H+ [cytosol] + Phosphate [cytosol] + Phosphatidylethanolamine (dioctadecanoyl, n-C18:0) [periplasm]
   Genes: WP_059024806.1

79. Phosphatidylglycerol transport via ABC system (n-C12:0, periplasm) (PG120abcpp)
   ATP [cytosol] + H2O [cytosol] + Phosphatidylglycerol (didodecanoyl, n-C12:0) [cytosol] → ADP [cytosol] + H+ [cytosol] + Phosphate [cytosol] + Phosphatidylglycerol (didodecanoyl, n-C12:0) [periplasm]
   Genes: WP_059024806.1

80. Phosphatidylglycerol transport via ABC system (n-C14:0, periplasm) (PG140abcpp)
   ATP [cytosol] + H2O [cytosol] + Phosphatidylglycerol (ditetradecanoyl, n-C14:0) [cytosol] → ADP [cytosol] + H+ [cytosol] + Phosphate [cytosol] + Phosphatidylglycerol (ditetradecanoyl, n-C14:0) [periplasm]
   Genes: WP_059024806.1

81. Phosphatidylglycerol transport via ABC system (n-C14:1, periplasm) (PG141abcpp)
   ATP [cytosol] + H2O [cytosol] + Phosphatidylglycerol (ditetradec-7-enoyl, n-C14:1) [cytosol] → ADP [cytosol] + H+ [cytosol] + Phosphate [cytosol] + Phosphatidylglycerol (ditetradec-7-enoyl, n-C14:1) [periplasm]
   Genes: WP_059024806.1

82. Phosphatidylglycerol transport via ABC system (n-C16:0, periplasm) (PG160abcpp)
   ATP [cytosol] + H2O [cytosol] + Phosphatidylglycerol (dihexadecanoyl, n-C16:0) [cytosol] → ADP [cytosol] + H+ [cytosol] + Phosphate [cytosol] + Phosphatidylglycerol (dihexadecanoyl, n-C16:0) [periplasm]
   Genes: WP_059024806.1

83. Phosphatidylglycerol transport via ABC system (n-C16:1, periplasm) (PG161abcpp)
   ATP [cytosol] + H2O [cytosol] + Phosphatidylglycerol (dihexadec-9-enoyl, n-C16:1) [cytosol] → ADP [cytosol] + H+ [cytosol] + Phosphate [cytosol] + Phosphatidylglycerol (dihexadec-9-enoyl, n-C16:1) [periplasm]
   Genes: WP_059024806.1

84. Phosphatidylglycerol transport via ABC system (n-C18:0, periplasm) (PG180abcpp)
   ATP [cytosol] + H2O [cytosol] + Phosphatidylglycerol (dioctadecanoyl, n-C18:0) [cytosol] → ADP [cytosol] + H+ [cytosol] + Phosphate [cytosol] + Phosphatidylglycerol (dioctadecanoyl, n-C18:0) [periplasm]
   Genes: WP_059024806.1

85. Phosphatidylglycerol transport via ABC system (n-C18:1, periplasm) (PG181abcpp)
   ATP [cytosol] + H2O [cytosol] + Phosphatidylglycerol (dioctadec-11-enoyl, n-C18:1) [cytosol] → ADP [cytosol] + H+ [cytosol] + Phosphate [cytosol] + Phosphatidylglycerol (dioctadec-11-enoyl, n-C18:1) [periplasm]
   Genes: WP_059024806.1

86. Phosphatidylglycerophosphate transport via ABC system (n-C12:0, periplasm) (PGP120abcpp)
   ATP [cytosol] + H2O [cytosol] + Phosphatidylglycerophosphate (didodecanoyl, n-C12:0) [cytosol] → ADP [cytosol] + H+ [cytosol] + Phosphate [cytosol] + Phosphatidylglycerophosphate (didodecanoyl, n-C12:0) [periplasm]
   Genes: WP_059024806.1

87. Phosphatidylglycerophosphate transport via ABC system (n-C14:0, periplasm) (PGP140abcpp)
   ATP [cytosol] + H2O [cytosol] + Phosphatidylglycerophosphate (ditetradecanoyl, n-C14:0) [cytosol] → ADP [cytosol] + H+ [cytosol] + Phosphate [cytosol] + Phosphatidylglycerophosphate (ditetradecanoyl, n-C14:0) [periplasm]
   Genes: WP_059024806.1

88. Phosphatidylglycerophosphate transport via ABC system (n-C14:1, periplasm) (PGP141abcpp)
   ATP [cytosol] + H2O [cytosol] + Phosphatidylglycerophosphate (ditetradec-7-enoyl, n-C14:1) [cytosol] → ADP [cytosol] + H+ [cytosol] + Phosphate [cytosol] + Phosphatidylglycerophosphate (ditetradec-7-enoyl, n-C14:1) [periplasm]
   Genes: WP_059024806.1

89. Phosphatidylglycerophosphate transport via ABC system (n-C16:0, periplasm) (PGP160abcpp)
   ATP [cytosol] + H2O [cytosol] + Phosphatidylglycerophosphate (dihexadecanoyl, n-C16:0) [cytosol] → ADP [cytosol] + H+ [cytosol] + Phosphate [cytosol] + Phosphatidylglycerophosphate (dihexadecanoyl, n-C16:0) [periplasm]
   Genes: WP_059024806.1

90. Phosphatidylglycerophosphate transport via ABC system (n-C16:1, periplasm) (PGP161abcpp)
   ATP [cytosol] + H2O [cytosol] + Phosphatidylglycerophosphate (dihexadec-9-enoyl, n-C16:1) [cytosol] → ADP [cytosol] + H+ [cytosol] + Phosphate [cytosol] + Phosphatidylglycerophosphate (dihexadec-9-enoyl, n-C16:1) [periplasm]
   Genes: WP_059024806.1

91. Phosphatidylglycerophosphate transport via ABC system (n-C18:0, periplasm) (PGP180abcpp)
   ATP [cytosol] + H2O [cytosol] + Phosphatidylglycerophosphate (dioctadecanoyl, n-C18:0) [cytosol] → ADP [cytosol] + H+ [cytosol] + Phosphate [cytosol] + Phosphatidylglycerophosphate (dioctadecanoyl, n-C18:0) [periplasm]
   Genes: WP_059024806.1

92. Phosphatidylglycerophosphate transport via ABC system (n-C18:1, periplasm) (PGP181abcpp)
   ATP [cytosol] + H2O [cytosol] + Phosphatidylglycerophosphate (dioctadec-11-enoyl, n-C18:1) [cytosol] → ADP [cytosol] + H+ [cytosol] + Phosphate [cytosol] + Phosphatidylglycerophosphate (dioctadec-11-enoyl, n-C18:1) [periplasm]
   Genes: WP_059024806.1

93. L-phenylalanine reversible transport via proton symport (periplasm) (PHEt2rpp)
   H+ [periplasm] + L-Phenylalanine [periplasm] ⇌ H+ [cytosol] + L-Phenylalanine [cytosol]
   Genes: WP_059022937.1

94. Na+/Propionate symporter (periplasm) (PPAt4pp)
   Sodium [periplasm] + Propionate (n-C3:0) [periplasm] → Sodium [cytosol] + Propionate (n-C3:0) [cytosol]

95. L-proline reversible transport via proton symport (periplasm) (PROt2rpp)
   H+ [periplasm] + L-Proline [periplasm] ⇌ H+ [cytosol] + L-Proline [cytosol]
   Genes: WP_059024778.1

96. Pyridoxamine import (PYDAMtpp)
   Pyridoxamine [periplasm] → Pyridoxamine [cytosol]

97. Sulfite transport via ABC system (periplasm) (SO3abcpp)
   ATP [cytosol] + H2O [cytosol] + Sulfite [periplasm] → ADP [cytosol] + H+ [cytosol] + Phosphate [cytosol] + Sulfite [cytosol]
   Genes: WP_059023719.1 and WP_059023720.1 and WP_059023721.1 and WP_059023866.1

98. Succinate transport via proton symport (2 H) (periplasm) (SUCCt2_2pp)
   2 H+ [periplasm] + Succinate [periplasm] → 2 H+ [cytosol] + Succinate [cytosol]
   Genes: WP_059024406.1

99. Sulfoacetate transport via ABC system (periplasm) (SULFACabcpp)
   ATP [cytosol] + H2O [cytosol] + Sulfoacetate [periplasm] → ADP [cytosol] + H+ [cytosol] + Phosphate [cytosol] + Sulfoacetate [cytosol]
   Genes: (WP_059023888.1 and WP_059023890.1 and WP_059024780.1) or (WP_059023890.1 and WP_059023891.1 and WP_059024780.1)

100. D Tartrate facilitated transport periplasm (TARTRDtpp)
   D-tartrate [periplasm] ⇌ D-tartrate [cytosol]

101. Taurine transport via ABC system (periplasm) (TAURabcpp), EC 3.6.3.36
   ATP [cytosol] + H2O [cytosol] + Taurine [periplasm] → ADP [cytosol] + H+ [cytosol] + Phosphate [cytosol] + Taurine [cytosol]
   Genes: WP_059023890.1 and WP_059023891.1 and WP_059024780.1

102. L-tyrosine reversible transport via proton symport (periplasm) (TYRt2rpp)
   H+ [periplasm] + L-Tyrosine [periplasm] ⇌ H+ [cytosol] + L-Tyrosine [cytosol]
   Genes: WP_059022937.1

103. L-xylulose transport in via proton symport (periplasm) (XYLUt2pp)
   H+ [periplasm] + L-Xylulose [periplasm] → H+ [cytosol] + L-Xylulose [cytosol]

104. L-arabinose transport via proton symport (periplasm) (ARBt2rpp)
   L-Arabinose [periplasm] + H+ [periplasm] ⇌ L-Arabinose [cytosol] + H+ [cytosol]
   Genes: WP_059022636.1

105. L-arabinose transport via proton antiport (periplasm) (ARBt3ipp)
   L-Arabinose [cytosol] + H+ [periplasm] → H+ [cytosol] + L-Arabinose [periplasm]
   Genes: WP_059024030.1

106. Citrate transport out via proton antiport (periplasm) (CITt3pp)
   Citrate [cytosol] + H+ [periplasm] → H+ [cytosol] + Citrate [periplasm]

107. CITt kt (CITt_kt)
   Citrate [periplasm] + H+ [periplasm] → Citrate [cytosol] + H+ [cytosol]
   Genes: WP_059024968.1

108. D-carnitine outward transport (H+ antiport) (CRNDt2rpp)
   D-Carnitine [periplasm] + H+ [periplasm] ⇌ D-Carnitine [cytosol] + H+ [cytosol]
   Genes: WP_059024778.1

109. L-carnitine/D-carnitine antiporter (periplasm) (CRNt8pp)
   D-Carnitine [cytosol] + L-Carnitine [periplasm] → L-Carnitine [cytosol] + D-Carnitine [periplasm]

110. D-arabinose transport via proton symport (periplasm) (DARBt2rpp)
   H+ [periplasm] + D Arabinose [periplasm] → H+ [cytosol] + D Arabinose [cytosol]
   Genes: WP_059022636.1

111. D-arabinose transport via proton antiport (periplasm) (DARBt3ipp)
   H+ [periplasm] + D Arabinose [cytosol] → H+ [cytosol] + D Arabinose [periplasm]
   Genes: WP_059024030.1

112. Indole transport via proton symport, irreversible (periplasm) (INDOLEt2pp)
   H+ [cytosol] + Indole [cytosol] → H+ [periplasm] + Indole [periplasm]
   Genes: WP_083503655.1 or (WP_059022871.1 and WP_059023530.1) or (WP_059022871.1 and WP_083503655.1) or (WP_059022871.1 and WP_059023787.1 and WP_083503655.1)

113. Indole transport via proton symport, reversible (periplasm) (INDOLEt2rpp)
   H+ [periplasm] + Indole [periplasm] ⇌ H+ [cytosol] + Indole [cytosol]

114. Lactose transport via proton aniport (periplasm) (LCTSt3ipp)
   Lactose [cytosol] + H+ [periplasm] → H+ [cytosol] + Lactose [periplasm]
   Genes: WP_059024030.1

115. Lactose transport via proton symport (periplasm) (LCTStpp)
   H+ [periplasm] + Lactose [periplasm] ⇌ H+ [cytosol] + Lactose [cytosol]

116. L-lysine transport via ABC system (periplasm) (LYSabcpp), EC 3.6.3.21
   ATP [cytosol] + H2O [cytosol] + L-Lysine [periplasm] → ADP [cytosol] + H+ [cytosol] + L-Lysine [cytosol] + Phosphate [cytosol]
   Genes: WP_059022627.1 and WP_059022628.1

117. L-lysine transport out via proton antiport (cytoplasm to periplasm) (LYSt3pp)
   L-Lysine [cytosol] + H+ [periplasm] → H+ [cytosol] + L-Lysine [periplasm]
   Genes: WP_059023166.1

118. Melibiose transport in via symport (periplasm) (MELIBt2pp)
   H+ [periplasm] + Melibiose [periplasm] → H+ [cytosol] + Melibiose [cytosol]

119. Melibiose transport in via antiport (periplasm) (MELIBt3ipp)
   Melibiose [cytosol] + H+ [periplasm] → H+ [cytosol] + Melibiose [periplasm]
   Genes: WP_059024030.1

Genes: WP_083503481.1, WP_059023377.1, WP_059024406.1, WP_059024701.1, WP_059022636.1, WP_059024030.1, WP_059022627.1, WP_059022628.1, WP_083503700.1, WP_059023910.1, WP_059023888.1, WP_059023890.1, WP_059024780.1, WP_059023891.1, WP_059024968.1, WP_059024778.1, WP_059023719.1, WP_059023720.1, WP_059023721.1, WP_059023866.1, WP_059023932.1, WP_083503608.1, WP_059024626.1, WP_059024627.1, WP_059023191.1, WP_059022851.1, WP_083503548.1, WP_059023229.1, WP_059023930.1, WP_083503655.1, WP_059022871.1, WP_059023530.1, WP_059023787.1, WP_059024806.1, WP_059023166.1, WP_059022937.1